Organism: Streptomyces adustus. Proteins placed by automatic annotation (unreviewed entries).

Sub-pathway: IMP from hypoxanthine
Step 1 of 1: hypoxanthine phosphoribosyltransferase (EC 2.4.2.8). Genes: hpt (FNH09_14160, A0A5N8VBY7)
  IMP + diphosphate = hypoxanthine + 5-phospho-alpha-D-ribose 1-diphosphate [RHEA:17973]
  GMP + diphosphate = guanine + 5-phospho-alpha-D-ribose 1-diphosphate [RHEA:25424]

Pathway: IMP biosynthesis via salvage pathway (purine metabolism) in Streptomyces adustus.
